Organism: Thermostaphylospora chromogena. Proteins placed by automatic annotation (unreviewed entries).

Sub-pathway: D-fructose 6-phosphate from N-acetylneuraminate
Step 3 of 5: N-acylglucosamine-6-phosphate 2-epimerase (EC 5.1.3.9). Genes: nanE (SAMN04489764_0288, A0A1H1A2V5)
  an N-acyl-D-glucosamine 6-phosphate = an N-acyl-D-mannosamine 6-phosphate [RHEA:23932]

Pathway: N-acetylneuraminate degradation (amino-sugar metabolism) in Thermostaphylospora chromogena.
